Organism: Nostoc edaphicum CCNP1411. Proteins placed by automatic annotation (unreviewed entries).

Sub-pathway: iminoaspartate from L-aspartate (oxidase route)
Step 1 of 1: L-aspartate oxidase (EC 1.4.3.16). Genes: nadB (HUN01_25075, A0A7D7QAZ2)
  L-aspartate + O2 = iminosuccinate + H2O2 [RHEA:25876]

Sub-pathway: nicotinate D-ribonucleotide from nicotinate
Step 1 of 1: nicotinate phosphoribosyltransferase (EC 6.3.4.21). Genes: HUN01_04140 (A0A7D7QCJ8)
  5-phospho-alpha-D-ribose 1-diphosphate + nicotinate + ATP + H2O = nicotinate beta-D-ribonucleotide + ADP + phosphate + diphosphate [RHEA:36163]

Sub-pathway: quinolinate from iminoaspartate
Step 1 of 1: quinolinate synthase (EC 2.5.1.72). Genes: nadA (HUN01_21690, A0A7D7QAP8)
  iminosuccinate + dihydroxyacetone phosphate = quinolinate + phosphate + 2 H2O + H(+) [RHEA:25888]

Sub-pathway: nicotinate D-ribonucleotide from quinolinate
Step 1 of 1: nicotinate-nucleotide diphosphorylase (carboxylating) (EC 2.4.2.19). Genes: HUN01_30455 (A0A7D7LHD3)
  nicotinate beta-D-ribonucleotide + CO2 + diphosphate = quinolinate + 5-phospho-alpha-D-ribose 1-diphosphate + 2 H(+) [RHEA:12733]

Sub-pathway: deamido-NAD(+) from nicotinate D-ribonucleotide
Step 1 of 1: nicotinate-nucleotide adenylyltransferase (EC 2.7.7.18). Genes: nadD (HUN01_22655, A0A7D7LCV0), nadD (HUN01_04145, A0A7D7QK34)
  nicotinate beta-D-ribonucleotide + ATP + H(+) = deamido-NAD(+) + diphosphate [RHEA:22860]

Sub-pathway: NAD(+) from deamido-NAD(+) (L-Gln route)
Step 1 of 1: NAD(+) synthase (glutamine-hydrolyzing) (EC 6.3.5.1). Genes: nadE (HUN01_04155, A0A7D7QEG7)
  deamido-NAD(+) + L-glutamine + ATP + H2O = L-glutamate + AMP + diphosphate + NAD(+) + H(+) [RHEA:24384]

Pathway: NAD(+) biosynthesis (cofactor biosynthesis) in Nostoc edaphicum CCNP1411.
